Organism: Rattus norvegicus (translated from human by orthology)

Regulation collected from pathway and interaction resources:
[this gene product] ([this gene product]) acts on [this gene product] [BioGRID, HINT, Kinexus, PhosphoSite, dbPTM, iPTMnet; PMID 11572868, 18971272, 9557739, 10958691, 14580347, 15328539, 18566585, 23471103, 24843025, 8870681, 9491887, 18691976, 14627702, 15965233, 16048649, 18483222, 18829461, 20201073, 21098020, 21533037, 23658523, 29743242, 19369195]
Camk1d acts on [this gene product] [dbPTM; PMID 15965233, 17192257, 18483222, 18566585, 18691976, 18829461, 19369195, 20535204, 20851342, 21448926, 21779453]
Brd4 activates [this gene product] [DIP, HINT, InnateDB, IntAct, REACH, RLIMS-P, SPIKE, Sparser, Wang; PMID 17690245, 26659056, 24360279, 23596302, 18971272, 19723344, 23027873, 24832049, 16109376]
Cdk7 activates [this gene product] [BioGRID, HINT, PhosphoSite, REACH, RLIMS-P, SIGNOR, Sparser; PMID 11145967, 23064645, 35271311, 16109377, 28250118, 31775045, 27918433, 34207158]
Cdk2 acts on [this gene product] [ELM, PhosphoSite, REACH, RLIMS-P, Sparser, iPTMnet; PMID 23140174, 26178009, 24759213, 28677499, 29792216, 31866988]
Ep300 acts on [this gene product] [dbPTM, iPTMnet; PMID 17452463, 18250157]
Ppp1ca (Serine/threonine-protein phosphatase PP1-alpha catalytic subunit) acts on [this gene product] [DEPOD; PMID 18483222, 21533037]
Alk activates [this gene product] [SIGNOR; PMID 36253486]
Kat2b acts on [this gene product] [dbPTM, iPTMnet; PMID 18250157]
Ppm1a inhibits [this gene product] [DEPOD, SIGNOR; PMID 18829461]
Ppm1b inhibits [this gene product] [DEPOD, SIGNOR, Wang; PMID 18829461]
Ppp1cc (Serine/threonine-protein phosphatase PP1-gamma catalytic subunit) activates [this gene product] [SIGNOR; PMID 21533037]
Ppp2ca (Serine/threonine-protein phosphatase 2A catalytic subunit alpha isoform) acts on [this gene product] [DEPOD; PMID 16048649]
Ppp2cal1 acts on [this gene product] [DEPOD; PMID 16048649]
Ppp2cb (Serine/threonine-protein phosphatase 2A catalytic subunit beta isoform) acts on [this gene product] [DEPOD; PMID 16048649]
Signalling regulators without a cited paper, each activates [this gene product]: Akt1, Prkcd [PhosphoNetworks, Wang]; Btk, Cdkl5, Gsk3a, Mapk3, Mapk7, Ptk2 [Wang]
Signalling regulators without a cited paper, each acts on [this gene product]: Kat2a [iPTMnet]; Prkaca [PhosphoSite]
Phosphorylation at Tyr19 by Alk [SIGNOR; PMID 36253486]
Acetylation at Lys44 by Ep300 [dbPTM; PMID 17452463, 18250157]
Acetylation at Lys48 by Kat2b [dbPTM; PMID 18250157]
Phosphorylation at Ser90 by Cdk2 [PhosphoSite, REACH, RLIMS-P, Sparser; PMID 23140174, 24759213, 26178009, 28677499, 29792216, 31866988]
Dephosphorylation at Ser175 by Ppp1ca [DEPOD; PMID 18483222, 21533037]; Ppp1cc [SIGNOR; PMID 21533037]
Phosphorylation at Ser175 by Ppp1cc [SIGNOR; PMID 21533037]; Cdk7 [PhosphoSite]
Dephosphorylation at Thr186 by Ppp1ca [DEPOD; PMID 18483222, 21533037]; Ppm1a [SIGNOR; PMID 18829461]; Ppp1cc [SIGNOR; PMID 21533037]; Ppm1b [SIGNOR; PMID 18829461]; Ppm1a [DEPOD, SIGNOR; PMID 18829461]; Ppm1b [DEPOD, SIGNOR; PMID 18829461]
Phosphorylation at Thr186 by Camk1d [dbPTM; PMID 15965233, 17192257, 18483222, 18566585, 18691976, 18829461, 19369195, 20535204, 20851342, 21448926, 21779453]; [this gene product] [HPRD, PhosphoSite, RLIMS-P, phosphoELM; PMID 16048649, 19741158, 21533037, 24832049, 27918433]; Cdk7 [REACH, RLIMS-P, SIGNOR, Sparser; PMID 23064645, 27918433, 34207158]; Cdk7 [SIGNOR; PMID 23064645]; Ppp1cc [SIGNOR; PMID 21533037]; Ppm1a [SIGNOR; PMID 18829461]; Ppm1b [SIGNOR; PMID 18829461]
Phosphorylation at Ser347 by [this gene product] [HPRD, KEA, PhosphoSite, RLIMS-P, dbPTM; PMID 18691976, 23518577, 10958691, 19369195]; Prkaca [PhosphoSite]
Phosphorylation at Thr350 by [this gene product] [RLIMS-P, dbPTM; PMID 16048649, 10958691, 19369195]
Phosphorylation at Ser353 by [this gene product] [HPRD, PhosphoSite, dbPTM; PMID 10958691, 18691976, 19369195]
Phosphorylation at Thr354 by [this gene product] [PhosphoSite, RLIMS-P, dbPTM; PMID 21533037, 10958691]
Phosphorylation at Ser357 by [this gene product] [dbPTM; PMID 10958691]
Phosphorylation at Thr362 by [this gene product] [KEA, PhosphoSite, dbPTM; PMID 18566585]
Phosphorylation at Thr363 by [this gene product] [KEA, PhosphoSite, dbPTM; PMID 18566585]
Binding partners, no direction known: Cdc37 [HINT, IntAct, Lit-BM-17; PMID 32707033, 33961781, 35271311, 25036637, 23455922, 24189400, 26186194]; Dhx30 [HPRD, Lit-BM-17, SPIKE; PMID 17255935]; F7EYK0 [HINT, IntAct, Lit-BM-17; PMID 32707033, 33961781, 35271311, 25036637, 17643375, 23455922, 23602568, 26186194]; Grip1 [Cui2007, Wang]; Hexim2 [HINT, HPRD; PMID 32707033, 33961781, 35271311, 15713661, 15713662]; Hsp90aa1 [HINT, IntAct, Lit-BM-17; PMID 32707033, 33961781, 25036637, 22939624, 23455922, 26186194]; Hsp90ab1 [HINT, IntAct, Lit-BM-17; PMID 32707033, 33961781, 22939624, 17643375, 23455922, 26186194]; Larp7 [HINT, IntAct, SPIKE; PMID 18281698, 18483487, 20562857, 26659056, 32707033, 33961781, 35271311]; Nr2e3 [HPRD, Lit-BM-17, SPIKE; PMID 17255935]

Target: Cdk9
Identifier: Q641Z4
Protein name: Cyclin-dependent kinase 9